Pathway: Fatty acid degradation - Jatropha curcas (Barbados nut)
KEGG pathway jcu00071
Organism: Jatropha curcas (Barbados nut) (Eukaryotes > Plants > Eudicots > Spurge family)
Derived from the reference map by orthology, which does not show that the pathway is active here.
Class: Metabolism > Lipid metabolism

beta-Oxidation (module M00087, complete in this genome)
1. Palmitoyl-CoA => trans-Hexadec-2-enoyl-CoA. Palmitoyl-CoA + FAD <=> trans-Hexadec-2-enoyl-CoA + FADH2 (R01279, EC 1.3.3.6, 1.3.8.7). Catalysed by acyl-CoA oxidase: 105632296, ACX4 (105646577), ACX2 (105650786); acyl-CoA dehydrogenase: IBR3 (105643467).
2. trans-Hexadec-2-enoyl-CoA <=> (S)-3-Hydroxyhexadecanoyl-CoA. (S)-3-Hydroxyhexadecanoyl-CoA <=> trans-Hexadec-2-enoyl-CoA + H2O (R04738, EC 4.2.1.17). Catalysed by enoyl-CoA hydratase: ECHIA (105643530), 105636694; enoyl-CoA hydratase/3-hydroxyacyl-CoA dehydrogenase: MFP2 (105643451), AIM1 (105637741).
3. (S)-3-Hydroxyhexadecanoyl-CoA <=> 3-Oxopalmitoyl-CoA. (S)-3-Hydroxyhexadecanoyl-CoA + NAD+ <=> 3-Oxopalmitoyl-CoA + NADH + H+ (R04737, EC 1.1.1.211, 1.1.1.35). Catalysed by enoyl-CoA hydratase/3-hydroxyacyl-CoA dehydrogenase: MFP2, AIM1.
4. 3-Oxopalmitoyl-CoA <=> Tetradecanoyl-CoA + Acetyl-CoA. Tetradecanoyl-CoA + Acetyl-CoA <=> CoA + 3-Oxopalmitoyl-CoA (R03991, EC 2.3.1.16). Catalysed by acetyl-CoA acyltransferase 1: 105644420, 105650375.
5. Tetradecanoyl-CoA => trans-Tetradec-2-enoyl-CoA. Tetradecanoyl-CoA + FAD <=> trans-Tetradec-2-enoyl-CoA + FADH2 (R03990, EC 1.3.3.6, 1.3.8.7). Catalysed by acyl-CoA oxidase: 105632296, ACX4, ACX2; acyl-CoA dehydrogenase: IBR3.
6. trans-Tetradec-2-enoyl-CoA <=> (S)-3-Hydroxytetradecanoyl-CoA. (S)-3-Hydroxytetradecanoyl-CoA <=> trans-Tetradec-2-enoyl-CoA + H2O (R04740, EC 4.2.1.17). Catalysed by enoyl-CoA hydratase: ECHIA, 105636694; enoyl-CoA hydratase/3-hydroxyacyl-CoA dehydrogenase: MFP2, AIM1.
7. (S)-3-Hydroxytetradecanoyl-CoA <=> 3-Oxotetradecanoyl-CoA. (S)-3-Hydroxytetradecanoyl-CoA + NAD+ <=> 3-Oxotetradecanoyl-CoA + NADH (R04739, EC 1.1.1.211, 1.1.1.35). Catalysed by enoyl-CoA hydratase/3-hydroxyacyl-CoA dehydrogenase: MFP2, AIM1.
8. 3-Oxotetradecanoyl-CoA <=> Lauroyl-CoA + Acetyl-CoA. Lauroyl-CoA + Acetyl-CoA <=> CoA + 3-Oxotetradecanoyl-CoA (R03858, EC 2.3.1.16). Catalysed by acetyl-CoA acyltransferase 1: 105644420, 105650375.
9. Lauroyl-CoA => 2-trans-Dodecenoyl-CoA. Lauroyl-CoA + FAD <=> 2-trans-Dodecenoyl-CoA + FADH2 (R03857, EC 1.3.3.6, 1.3.8.7). Catalysed by acyl-CoA oxidase: 105632296, ACX4, ACX2; acyl-CoA dehydrogenase: IBR3.
10. 2-trans-Dodecenoyl-CoA <=> (S)-3-Hydroxydodecanoyl-CoA. (S)-3-Hydroxydodecanoyl-CoA <=> 2-trans-Dodecenoyl-CoA + H2O (R04170, EC 4.2.1.17). Catalysed by enoyl-CoA hydratase: ECHIA, 105636694; enoyl-CoA hydratase/3-hydroxyacyl-CoA dehydrogenase: MFP2, AIM1.
11. (S)-3-Hydroxydodecanoyl-CoA <=> 3-Oxododecanoyl-CoA. (S)-3-Hydroxydodecanoyl-CoA + NAD+ <=> 3-Oxododecanoyl-CoA + NADH + H+ (R04741, EC 1.1.1.211, 1.1.1.35). Catalysed by enoyl-CoA hydratase/3-hydroxyacyl-CoA dehydrogenase: MFP2, AIM1.
12. 3-Oxododecanoyl-CoA <=> Decanoyl-CoA + Acetyl-CoA. Decanoyl-CoA + Acetyl-CoA <=> CoA + 3-Oxododecanoyl-CoA (R04742, EC 2.3.1.16). Catalysed by acetyl-CoA acyltransferase 1: 105644420, 105650375.
13. Decanoyl-CoA => trans-Dec-2-enoyl-CoA. Decanoyl-CoA + FAD <=> trans-Dec-2-enoyl-CoA + FADH2 (R04754, EC 1.3.3.6, 1.3.8.7). Catalysed by acyl-CoA oxidase: 105632296, ACX4, ACX2; acyl-CoA dehydrogenase: IBR3.
14. trans-Dec-2-enoyl-CoA <=> (S)-Hydroxydecanoyl-CoA. (S)-Hydroxydecanoyl-CoA <=> trans-Dec-2-enoyl-CoA + H2O (R04744, EC 4.2.1.17). Catalysed by enoyl-CoA hydratase: ECHIA, 105636694; enoyl-CoA hydratase/3-hydroxyacyl-CoA dehydrogenase: MFP2, AIM1.
15. (S)-Hydroxydecanoyl-CoA <=> 3-Oxodecanoyl-CoA. (S)-Hydroxydecanoyl-CoA + NAD+ <=> 3-Oxodecanoyl-CoA + NADH + H+ (R04743, EC 1.1.1.211, 1.1.1.35). Catalysed by enoyl-CoA hydratase/3-hydroxyacyl-CoA dehydrogenase: MFP2, AIM1.
16. 3-Oxodecanoyl-CoA <=> Octanoyl-CoA + Acetyl-CoA. Octanoyl-CoA + Acetyl-CoA <=> CoA + 3-Oxodecanoyl-CoA (R03778, EC 2.3.1.16). Catalysed by acetyl-CoA acyltransferase 1: 105644420, 105650375.
17. Octanoyl-CoA => trans-Oct-2-enoyl-CoA. Octanoyl-CoA + FAD <=> trans-Oct-2-enoyl-CoA + FADH2 (R03777, EC 1.3.3.6, 1.3.8.7). Catalysed by acyl-CoA oxidase: 105632296, ACX4, ACX2; acyl-CoA dehydrogenase: IBR3.
18. trans-Oct-2-enoyl-CoA <=> (S)-3-Hydroxyoctanoyl-CoA. (S)-3-Hydroxyoctanoyl-CoA <=> trans-Oct-2-enoyl-CoA + H2O (R04746, EC 4.2.1.17). Catalysed by enoyl-CoA hydratase: ECHIA, 105636694; enoyl-CoA hydratase/3-hydroxyacyl-CoA dehydrogenase: MFP2, AIM1.
19. (S)-3-Hydroxyoctanoyl-CoA <=> 3-Oxooctanoyl-CoA. (S)-3-Hydroxyoctanoyl-CoA + NAD+ <=> 3-Oxooctanoyl-CoA + NADH + H+ (R04745, EC 1.1.1.211, 1.1.1.35). Catalysed by enoyl-CoA hydratase/3-hydroxyacyl-CoA dehydrogenase: MFP2, AIM1.
20. 3-Oxooctanoyl-CoA <=> Hexanoyl-CoA + Acetyl-CoA. Hexanoyl-CoA + Acetyl-CoA <=> CoA + 3-Oxooctanoyl-CoA (R04747, EC 2.3.1.16). Catalysed by acetyl-CoA acyltransferase 1: 105644420, 105650375.
21. Hexanoyl-CoA => trans-Hex-2-enoyl-CoA. Hexanoyl-CoA + FAD <=> trans-Hex-2-enoyl-CoA + FADH2 (R04751, EC 1.3.3.6, 1.3.8.7). Catalysed by acyl-CoA oxidase: 105632296, ACX4, ACX2; acyl-CoA dehydrogenase: IBR3.
22. trans-Hex-2-enoyl-CoA <=> (S)-Hydroxyhexanoyl-CoA. (S)-Hydroxyhexanoyl-CoA <=> trans-Hex-2-enoyl-CoA + H2O (R04749, EC 4.2.1.17). Catalysed by enoyl-CoA hydratase: ECHIA, 105636694; enoyl-CoA hydratase/3-hydroxyacyl-CoA dehydrogenase: MFP2, AIM1.
23. (S)-Hydroxyhexanoyl-CoA <=> 3-Oxohexanoyl-CoA. (S)-Hydroxyhexanoyl-CoA + NAD+ <=> 3-Oxohexanoyl-CoA + NADH + H+ (R04748, EC 1.1.1.211, 1.1.1.35). Catalysed by enoyl-CoA hydratase/3-hydroxyacyl-CoA dehydrogenase: MFP2, AIM1.
24. 3-Oxohexanoyl-CoA <=> Butanoyl-CoA + Acetyl-CoA. Acetyl-CoA + Butanoyl-CoA <=> CoA + 3-Oxohexanoyl-CoA (R01177, EC 2.3.1.16, 2.3.1.9). Catalysed by acetyl-CoA C-acetyltransferase: AACT1 (105636201); acetyl-CoA acyltransferase 1: 105644420, 105650375.
25. Butanoyl-CoA => Crotonoyl-CoA. Butanoyl-CoA + FAD <=> FADH2 + Crotonoyl-CoA (R01175, EC 1.3.3.6, 1.3.8.7). Catalysed by acyl-CoA oxidase: 105632296, ACX4, ACX2; acyl-CoA dehydrogenase: IBR3.
26. Crotonoyl-CoA <=> (S)-3-Hydroxybutanoyl-CoA. (S)-3-Hydroxybutanoyl-CoA <=> Crotonoyl-CoA + H2O (R03026, EC 4.2.1.17). Catalysed by enoyl-CoA hydratase: ECHIA, 105636694; enoyl-CoA hydratase/3-hydroxyacyl-CoA dehydrogenase: MFP2, AIM1.
27. (S)-3-Hydroxybutanoyl-CoA <=> Acetoacetyl-CoA. (S)-3-Hydroxybutanoyl-CoA + NAD+ <=> Acetoacetyl-CoA + NADH + H+ (R01975, EC 1.1.1.35). Catalysed by enoyl-CoA hydratase/3-hydroxyacyl-CoA dehydrogenase: MFP2, AIM1.
28. Acetoacetyl-CoA <=> Acetyl-CoA. 2 Acetyl-CoA <=> CoA + Acetoacetyl-CoA (R00238, EC 2.3.1.16, 2.3.1.9). Catalysed by acetyl-CoA C-acetyltransferase: AACT1; acetyl-CoA acyltransferase 1: 105644420, 105650375.

Further reactions
Hexadecanoic acid <=> Palmitoyl-CoA. ATP + Hexadecanoic acid + CoA <=> AMP + Palmitoyl-CoA + Diphosphate (R01280, EC 6.2.1.3). Catalysed by long-chain-fatty-acid---CoA ligase: LACS2 (105631770), 105632205, LACS9 (105638933), LACS7 (105647541), 105645675, 105645676, LACS8 (105641541), 105639118, 105642647.
cis,cis-3,6-Dodecadienoyl-CoA <=> trans,cis-Lauro-2,6-dienoyl-CoA (R04756, EC 5.3.3.8). Catalysed by Delta3-Delta2-enoyl-CoA isomerase: 105647930, 105632105, 105647909.
Primary alcohol <=> Aldehyde. Primary alcohol + NAD+ <=> Aldehyde + NADH + H+ (R00623, EC 1.1.1.1). Catalysed by alcohol dehydrogenase: 105637256, 105640067, 105637264; S-(hydroxymethyl)glutathione dehydrogenase / alcohol dehydrogenase: 105635262, 105630643, HOT5 (105644457); alcohol dehydrogenase class-P: ADH1 (105629160), 105644429.
Aldehyde <=> Fatty acid. Aldehyde + NAD+ + H2O <=> Fatty acid + NADH + H+ (R00631, EC 1.2.1.3). Catalysed by aldehyde dehydrogenase (NAD+): ALDH3H1 (105638984), 105644569, 105648270, ALDH3F1 (105639063), 105640404; aldehyde dehydrogenase family 7 member A1: ALDH7B4 (105631377).
Fatty acid => omega-Hydroxy fatty acid. Fatty acid + Oxygen + [Reduced NADPH---hemoprotein reductase] <=> omega-Hydroxy fatty acid + [Oxidized NADPH---hemoprotein reductase] + H2O (R01348, EC 1.14.14.80). Catalysed by long-chain fatty acid omega-monooxygenase: CYP86A1 (105630644); long-chain fatty acid omega-monooxygenase: CYP704B1 (105630467).

Modules complete in this genome
beta-Oxidation, acyl-CoA synthesis (M00086)
beta-Oxidation (M00087)
